MapMan bin: RNA processing > pre-mRNA splicing > U2-type-intron-specific major spliceosome > U2 small nuclear ribonucleoprotein particle (snRNP) > splicing factor 3B complex > component SF3B2
Species: Avicennia marina
Database: MapMan bin assignment (PLAZA 5.0)
Identifier: 16.2.1.2.4.2
Parent bin: RNA processing > pre-mRNA splicing > U2-type-intron-specific major spliceosome > U2 small nuclear ribonucleoprotein particle (snRNP) > splicing factor 3B complex

Genes assigned to this bin (1):
- MSTRG.7311
